Organism: Punica granatum
Source: MapMan bin assignment (PLAZA 5.0)

Genes assigned to this bin (3):
- PGR004G0133
- PGR044G1748
- PGR119G1632

MapMan bin: Chromatin organisation > DNA methylation > ROS1-mediated DNA demethylation > methylcytosine-specific DNA glycosylase (ROS1)
Identifier: 12.5.3.1
Parent bin: Chromatin organisation > DNA methylation > ROS1-mediated DNA demethylation
